N-acetylneuraminate metabolism in Scytalopus superciliaris

Class: Amino-sugar metabolism. Proteins placed by automatic annotation (unreviewed entries).

Member: N-acylneuraminate cytidylyltransferase (EC 2.7.7.43). Genes: Cmas (SCYSUP_R06385, A0A7L1Z351)
  an N-acylneuraminate + CTP = a CMP-N-acyl-beta-neuraminate + diphosphate [RHEA:11344]
